L-threonine biosynthesis in Flavobacterium indicum GPTSA100-9 = DSM 17447

Class: Amino-acid biosynthesis. Proteins placed by automatic annotation (unreviewed entries).

Sub-pathway: L-threonine from L-aspartate
Step 1 of 5: aspartate kinase (EC 2.7.2.4). Genes: lysC (KQS_12145, H8XRA3)
  L-aspartate + ATP = 4-phospho-L-aspartate + ADP [RHEA:23776]
Step 1 of 5: aspartate kinase (EC 2.7.2.4); homoserine dehydrogenase (EC 1.1.1.3). Genes: thrA (KQS_02430, H8XQI4)
  L-aspartate + ATP = 4-phospho-L-aspartate + ADP [RHEA:23776]
  L-homoserine + NAD(+) = L-aspartate 4-semialdehyde + NADH + H(+) [RHEA:15757]
  L-homoserine + NADP(+) = L-aspartate 4-semialdehyde + NADPH + H(+) [RHEA:15761]
Step 2 of 5: aspartate-semialdehyde dehydrogenase (EC 1.2.1.11). Genes: asd (KQS_12435, H8XRF8)
  L-aspartate 4-semialdehyde + phosphate + NADP(+) = 4-phospho-L-aspartate + NADPH + H(+) [RHEA:24284]
